A KEGG organism pathway
Organism: Sodalis ligni (Prokaryotes > Bacteria > Enterobacteria > Sodalis)
The steps and any description are KEGG's general ones. This genome's genes are matched to them by orthology.

Reaction sequence 1 (genes listed for only part of it):
1) Acetyl-CoA + Oxaloacetate <=> Citrate. Citrate + CoA <=> Acetyl-CoA + H2O + Oxaloacetate (R00351, EC 2.3.3.1). Catalysed by citrate synthase: GTU79_07645, GTU79_18100.
2) Citrate <=> cis-Aconitate. Citrate <=> cis-Aconitate + H2O (R01325, EC 4.2.1.3). Catalysed by aconitate hydratase 2 / 2-methylisocitrate dehydratase: acnB (GTU79_23015).
3) cis-Aconitate <=> Isocitrate. Isocitrate <=> cis-Aconitate + H2O (R01900, EC 4.2.1.3). Catalysed by aconitate hydratase 2 / 2-methylisocitrate dehydratase: acnB.
4) Isocitrate => Glyoxylate. Reaction R00479. No gene is listed for this step.
5) Acetyl-CoA + Glyoxylate => (S)-Malate. Reaction R00472 or R00473 then R10612. No gene is listed for this step.
6) (S)-Malate <=> Oxaloacetate. (S)-Malate + NAD+ <=> Oxaloacetate + NADH + H+ (R00342, EC 1.1.1.37). Catalysed by malate dehydrogenase: mdh (GTU79_23850).

Further reactions:
* Acetyl-CoA => Acetoacetyl-CoA. 2 Acetyl-CoA <=> CoA + Acetoacetyl-CoA (R00238, EC 2.3.1.9). Catalysed by acetyl-CoA C-acetyltransferase: GTU79_10365.
* (R)-Methylmalonyl-CoA <=> Succinyl-CoA (R00833, EC 5.4.99.2). Catalysed by methylmalonyl-CoA mutase: scpA (GTU79_09860).
* 2-Phosphoglycolate => Glycolate. 2-Phosphoglycolate + H2O <=> Glycolate + Orthophosphate (R01334, EC 3.1.3.18). Catalysed by phosphoglycolate phosphatase: GTU79_02290.
* Glycolate + Oxygen <=> Glyoxylate + Hydrogen peroxide (R00475, EC 1.1.3.15). Catalysed by glycolate dehydrogenase FAD-linked subunit: GTU79_21765.
* Hydroxypyruvate => D-Glycerate. D-Glycerate + NAD+ <=> Hydroxypyruvate + NADH + H+ (R01388, EC 1.1.1.81). Catalysed by glyoxylate/hydroxypyruvate/2-ketogluconate reductase: ghrB (GTU79_00065).
* Hydroxypyruvate => D-Glycerate. D-Glycerate + NADP+ <=> Hydroxypyruvate + NADPH + H+ (R01392, EC 1.1.1.79, 1.1.1.81). Catalysed by glyoxylate/hydroxypyruvate/2-ketogluconate reductase: ghrB.
* Glycine => Ammonia. Glycine + Tetrahydrofolate + NAD+ <=> 5,10-Methylenetetrahydrofolate + Ammonia + CO2 + NADH + H+ (R01221, EC 1.4.1.27). Catalysed by glycine cleavage system P protein (glycine dehydrogenase): gcvP (GTU79_04375); dihydrolipoyl dehydrogenase: lpdA (GTU79_23020); glycine cleavage system T protein (aminomethyltransferase): gcvT (GTU79_04365); glycine cleavage system H protein: gcvH (GTU79_04370).
* Oxalyl-CoA => Formyl-CoA. Oxalyl-CoA <=> Formyl-CoA + CO2 (R01908, EC 4.1.1.8). Catalysed by oxalyl-CoA decarboxylase: oxc (GTU79_19820).
* Formyl-CoA => Oxalyl-CoA + Formate. Formyl-CoA + Oxalate <=> Formate + Oxalyl-CoA (R07290, EC 2.8.3.16). Catalysed by formyl-CoA transferase: frc (GTU79_19825), frc (GTU79_19835).
* Glycolaldehyde <=> Glycolate. Glycolaldehyde + NAD+ + H2O <=> Glycolate + NADH + H+ (R01333, EC 1.2.1.21). Catalysed by lactaldehyde dehydrogenase / glycolaldehyde dehydrogenase: aldA (GTU79_06190).
* Glycolate <=> Glyoxylate. Glycolate + NADP+ <=> Glyoxylate + NADPH + H+ (R00465, EC 1.1.1.79). Catalysed by glyoxylate/hydroxypyruvate/2-ketogluconate reductase: ghrB.
* Glycolate => Glyoxylate. Glycolate + Acceptor <=> Glyoxylate + Reduced acceptor (R00476, EC 1.1.99.14). Catalysed by glycolate dehydrogenase FAD-linked subunit: GTU79_21765.
* L-Glutamate => L-Glutamine. ATP + L-Glutamate + Ammonia <=> ADP + Orthophosphate + L-Glutamine (R00253, EC 6.3.1.2). Catalysed by glutamine synthetase: glnT (GTU79_05460), glnA (GTU79_29410).
* D-Glycerate <=> 2-Hydroxy-3-oxopropanoate. D-Glycerate + NAD+ <=> 2-Hydroxy-3-oxopropanoate + NADH + H+ (R01745, EC 1.1.1.60). Catalysed by 2-hydroxy-3-oxopropionate reductase: garR (GTU79_22760).
* D-Glycerate <=> 2-Hydroxy-3-oxopropanoate. D-Glycerate + NADP+ <=> 2-Hydroxy-3-oxopropanoate + NADPH + H+ (R01747, EC 1.1.1.60). Catalysed by 2-hydroxy-3-oxopropionate reductase: garR.
* D-Glycerate => 2-Phospho-D-glycerate. D-Glycerate + ATP <=> 2-Phospho-D-glycerate + ADP (R08572, EC 2.7.1.165). Catalysed by glycerate 2-kinase: GTU79_22755.
* Acetate => Acetyl-CoA. ATP + Acetate + CoA <=> AMP + Diphosphate + Acetyl-CoA (R00235, EC 6.2.1.1). Catalysed by acetyl-CoA synthetase: acs (GTU79_27655).
* 4-Hydroxy-2-oxoglutarate <=> Pyruvate + Glyoxylate (R00470, EC 4.1.3.42). Catalysed by 2-dehydro-3-deoxyphosphogluconate aldolase / (4S)-4-hydroxy-2-oxoglutarate aldolase: GTU79_16160.
* N-Formylderivatives => Formate. Formamide + H2O <=> Formate + Ammonia (R00524, EC 3.5.1.49). Catalysed by formamidase: GTU79_18610.
* N-Formylderivatives => Formate. 10-Formyltetrahydrofolate + H2O <=> Formate + Tetrahydrofolate (R00944, EC 3.5.1.10). Catalysed by formyltetrahydrofolate deformylase: purU (GTU79_15660).
* Ethylene glycol <=> Glycolaldehyde. Ethylene glycol + NAD+ <=> Glycolaldehyde + NADH + H+ (R01781, EC 1.1.1.77). Catalysed by lactaldehyde reductase: fucO (GTU79_26625).

Other genes on the map:
* GTU79_16320: glyoxylate/hydroxypyruvate reductase

The pathway described above: Glyoxylate and dicarboxylate metabolism - Sodalis ligni
KEGG pathway slig00630
Class: Metabolism > Carbohydrate metabolism

Modules complete in this genome:
* Glycine cleavage system (M00621)
